Transport in unclassified Lachnospiraceae (metagenomic species pangenome msp_0550)
Subsystem of Gut microbiome atlas model msp_0550, a genome-scale metabolic model of unclassified Lachnospiraceae (metagenomic species pangenome msp_0550). It holds 156 reactions.
The model file names no subsystems; reactions are grouped by the subsystem or pathway that their identifiers have in BiGG, VMH, KEGG or MetaCyc, so a group may be only a fragment of its pathway.

reaction | equation | compartment | EC | gene rule | PMID
t_Cl | Cl- [boundary] <=> Cl- [cytosol] | several | - | - | -
t_Sulfate | Sulfate [boundary] <=> Sulfate [cytosol] | several | - | - | -
t_Cu2+ | Cu2+ [boundary] <=> Cu2+ [cytosol] | several | - | - | -
t_Mg | Mg [boundary] <=> Mg [cytosol] | several | - | - | -
t_Ca2+ | Ca2+ [boundary] <=> Ca2+ [cytosol] | several | - | - | -
t_NH3 | NH3 [boundary] <=> NH3 [cytosol] | several | - | - | -
t_H2O | H2O [boundary] <=> H2O [cytosol] | several | - | - | -
t_Biomass | Biomass [boundary] <=> Biomass [cytosol] | several | - | - | -
t_Butyrate | Butyrate [boundary] <=> Butyrate [cytosol] | several | - | - | -
t_D-Lactate | D-Lactate [boundary] <=> D-Lactate [cytosol] | several | - | - | -
t_Ethanol | Ethanol [boundary] <=> Ethanol [cytosol] | several | - | - | -
t_Formate | Formate [boundary] <=> Formate [cytosol] | several | - | - | -
t_H2 | H2 [boundary] <=> H2 [cytosol] | several | - | - | -
t_L-Lactate | L-Lactate [boundary] <=> L-Lactate [cytosol] | several | - | - | -
t_Nitrite | Nitrite [boundary] <=> Nitrite [cytosol] | several | - | - | -
t_Phosphate | Phosphate [boundary] <=> Phosphate [cytosol] | several | - | - | -
t_Propionate | Propionate [boundary] <=> Propionate [cytosol] | several | - | - | -
t_O2 | O2 [boundary] <=> O2 [cytosol] | several | - | - | -
t_D-Glucose | D-Glucose [boundary] <=> D-Glucose [cytosol] | several | - | - | -
t_CO2 | CO2 [boundary] <=> CO2 [cytosol] | several | - | - | -
t_Acetate | Acetate [boundary] <=> Acetate [cytosol] | several | - | - | -
t_Succinate | Succinate [boundary] <=> Succinate [cytosol] | several | - | - | -
t_(S,S)-2,3-Butanediol | (S,S)-2,3-Butanediol [boundary] <=> (S,S)-2,3-Butanediol [cytosol] | several | - | - | -
t_BDOH | BDOH [boundary] <=> BDOH [cytosol] | several | - | - | -
t_H2S | H2S [boundary] <=> H2S [cytosol] | several | - | - | -
t_Fe2 | Fe2+ [boundary] <=> Fe2+ [cytosol] | several | - | - | -
t_fe3 | fe3 [boundary] <=> fe3 [cytosol] | several | - | - | -
t_Acetaldehyde | Acetaldehyde [boundary] <=> Acetaldehyde [cytosol] | several | - | - | -
t_Adenosine | Adenosine [boundary] <=> Adenosine [cytosol] | several | - | - | -
t_AMP | AMP [boundary] <=> AMP [cytosol] | several | - | - | -
t_Amylotriose | Amylotriose [boundary] <=> Amylotriose [cytosol] | several | - | - | -
t_BIOT | BIOT [boundary] <=> BIOT [cytosol] | several | - | - | -
t_Choline | Choline [boundary] <=> Choline [cytosol] | several | - | - | -
t_Cytidine | Cytidine [boundary] <=> Cytidine [cytosol] | several | - | - | -
t_Cytosine | Cytosine [boundary] <=> Cytosine [cytosol] | several | - | - | -
t_DAlanine | D-Alanine [boundary] <=> D-Alanine [cytosol] | several | - | - | -
t_Deoxyadenosine | Deoxyadenosine [boundary] <=> Deoxyadenosine [cytosol] | several | - | - | -
t_Deoxycytidine | Deoxycytidine [boundary] <=> Deoxycytidine [cytosol] | several | - | - | -
t_Deoxyguanosine | Deoxyguanosine [boundary] <=> Deoxyguanosine [cytosol] | several | - | - | -
t_Deoxyinosine | Deoxyinosine [boundary] <=> Deoxyinosine [cytosol] | several | - | - | -
t_Deoxyuridine | Deoxyuridine [boundary] <=> Deoxyuridine [cytosol] | several | - | - | -
t_DRibose | D-Ribose [boundary] <=> D-Ribose [cytosol] | several | - | - | -
t_DSerine | D-Serine [boundary] <=> D-Serine [cytosol] | several | - | - | -
t_Glycerol | Glycerol [boundary] <=> Glycerol [cytosol] | several | - | - | -
t_GSH | GSH [boundary] <=> GSH [cytosol] | several | - | - | -
t_Guanine | Guanine [boundary] <=> Guanine [cytosol] | several | - | - | -
t_H2S2O3 | H2S2O3 [boundary] <=> H2S2O3 [cytosol] | several | - | - | -
t_Heme | Heme [boundary] <=> Heme [cytosol] | several | - | - | -
t_Homocysteine | Homocysteine [boundary] <=> Homocysteine [cytosol] | several | - | - | -
t_HYXN | HYXN [boundary] <=> HYXN [cytosol] | several | - | - | -
t_Inosine | Inosine [boundary] <=> Inosine [cytosol] | several | - | - | -
t_LACT | LACT [boundary] <=> LACT [cytosol] | several | - | - | -
t_LAlanine | L-Alanine [boundary] <=> L-Alanine [cytosol] | several | - | - | -
t_LArabinose | L-Arabinose [boundary] <=> L-Arabinose [cytosol] | several | - | - | -
t_LArginine | L-Arginine [boundary] <=> L-Arginine [cytosol] | several | - | - | -
t_LAsparagine | L-Asparagine [boundary] <=> L-Asparagine [cytosol] | several | - | - | -
t_LAspartate | L-Aspartate [boundary] <=> L-Aspartate [cytosol] | several | - | - | -
t_LCysteine | L-Cysteine [boundary] <=> L-Cysteine [cytosol] | several | - | - | -
t_LGlutamate | L-Glutamate [boundary] <=> L-Glutamate [cytosol] | several | - | - | -
t_LGlutamine | L-Glutamine [boundary] <=> L-Glutamine [cytosol] | several | - | - | -
t_LHistidine | L-Histidine [boundary] <=> L-Histidine [cytosol] | several | - | - | -
t_LInositol | L-Inositol [boundary] <=> L-Inositol [cytosol] | several | - | - | -
t_LIsoleucine | L-Isoleucine [boundary] <=> L-Isoleucine [cytosol] | several | - | - | -
t_LLeucine | L-Leucine [boundary] <=> L-Leucine [cytosol] | several | - | - | -
t_LLysine | L-Lysine [boundary] <=> L-Lysine [cytosol] | several | - | - | -
t_LMethionine | L-Methionine [boundary] <=> L-Methionine [cytosol] | several | - | - | -
t_LPhenylalanine | L-Phenylalanine [boundary] <=> L-Phenylalanine [cytosol] | several | - | - | -
t_LThreonine | L-Threonine [boundary] <=> L-Threonine [cytosol] | several | - | - | -
t_LTryptophan | L-Tryptophan [boundary] <=> L-Tryptophan [cytosol] | several | - | - | -
t_LTyrosine | L-Tyrosine [boundary] <=> L-Tyrosine [cytosol] | several | - | - | -
t_LValine | L-Valine [boundary] <=> L-Valine [cytosol] | several | - | - | -
t_Maltose | Maltose [boundary] <=> Maltose [cytosol] | several | - | - | -
t_Niacin | Niacin [boundary] <=> Niacin [cytosol] | several | - | - | -
t_Ornithine | Ornithine [boundary] <=> Ornithine [cytosol] | several | - | - | -
t_PPi | PPi [boundary] <=> PPi [cytosol] | several | - | - | -
t_XAN | XAN [boundary] <=> XAN [cytosol] | several | - | - | -
t_1,3Propanediol | 1,3-Propanediol [boundary] <=> 1,3-Propanediol [cytosol] | several | - | - | -
t_5Deoxyadenosine | 5'-Deoxyadenosine [boundary] <=> 5'-Deoxyadenosine [cytosol] | several | - | - | -
t_Acetoacetate | Acetoacetate [boundary] <=> Acetoacetate [cytosol] | several | - | - | -
t_Calomide | Calomide [boundary] <=> Calomide [cytosol] | several | - | - | -
t_Cbl | Cbl [boundary] <=> Cbl [cytosol] | several | - | - | -
t_Citrate | Citrate [boundary] <=> Citrate [cytosol] | several | - | - | -
t_CysGly | Cys-Gly [boundary] <=> Cys-Gly [cytosol] | several | - | - | -
t_Dulcose | Dulcose [boundary] <=> Dulcose [cytosol] | several | - | - | -
t_Glycine | Glycine [boundary] <=> Glycine [cytosol] | several | - | - | -
t_Glycolaldehyde | Glycolaldehyde [boundary] <=> Glycolaldehyde [cytosol] | several | - | - | -
t_LProline | L-Proline [boundary] <=> L-Proline [cytosol] | several | - | - | -
t_Maltohexaose | Maltohexaose [boundary] <=> Maltohexaose [cytosol] | several | - | - | -
t_Methanol | Methanol [boundary] <=> Methanol [cytosol] | several | - | - | -
t_NAcetylDglucosamine | N-Acetyl-D-glucosamine [boundary] <=> N-Acetyl-D-glucosamine [cytosol] | several | - | - | -
t_Putrescine | Putrescine [boundary] <=> Putrescine [cytosol] | several | - | - | -
t_Pyridoxal | Pyridoxal [boundary] <=> Pyridoxal [cytosol] | several | - | - | -
t_Riboflavin | Riboflavin [boundary] <=> Riboflavin [cytosol] | several | - | - | -
t_Sorbitol | Sorbitol [boundary] <=> Sorbitol [cytosol] | several | - | - | -
t_Spermidine | Spermidine [boundary] <=> Spermidine [cytosol] | several | - | - | -
t_Sucrose | Sucrose [boundary] <=> Sucrose [cytosol] | several | - | - | -
t_Taurine | Taurine [boundary] <=> Taurine [cytosol] | several | - | - | -
t_Thiamin | Thiamin [boundary] <=> Thiamin [cytosol] | several | - | - | -
t_Thyminose | Thyminose [boundary] <=> Thyminose [cytosol] | several | - | - | -
t_Uracil | Uracil [boundary] <=> Uracil [cytosol] | several | - | - | -
t_Uridine | Uridine [boundary] <=> Uridine [cytosol] | several | - | - | -
t_Mn2+ | Mn2+ [boundary] <=> Mn2+ [cytosol] | several | - | - | -
t_Formaldehyde | Formaldehyde [boundary] <=> Formaldehyde [cytosol] | several | - | - | -
t_Fumarate | Fumarate [boundary] <=> Fumarate [cytosol] | several | - | - | -
t_Oxidized glutathione | Oxidized glutathione [boundary] <=> Oxidized glutathione [cytosol] | several | - | - | -
t_Adenine | Adenine [boundary] <=> Adenine [cytosol] | several | - | - | -
t_Nicotinamide | Nicotinamide [boundary] <=> Nicotinamide [cytosol] | several | - | - | -
t_4-Hydroxybenzoate | 4-Hydroxybenzoate [boundary] <=> 4-Hydroxybenzoate [cytosol] | several | - | - | -
t_Co2+ | Co2+ [boundary] <=> Co2+ [cytosol] | several | - | - | -
t_D-Glutamate | D-Glutamate [boundary] <=> D-Glutamate [cytosol] | several | - | - | -
t_Nitrate | Nitrate [boundary] <=> Nitrate [cytosol] | several | - | - | -
t_Chorismate | Chorismate [boundary] <=> Chorismate [cytosol] | several | - | - | -
t_Folate | Folate [boundary] <=> Folate [cytosol] | several | - | - | -
t_N-Acetyl-D-mannosamine | N-Acetyl-D-mannosamine [boundary] <=> N-Acetyl-D-mannosamine [cytosol] | several | - | - | -
t_Siroheme | Siroheme [boundary] <=> Siroheme [cytosol] | several | - | - | -
t_Menaquinone 7 | Menaquinone 7 [boundary] <=> Menaquinone 7 [cytosol] | several | - | - | -
NADH dehydrogenase (menaquinone-7 & 4 protons) | NADH [cytosol] + 5 H+ [cytosol] + Menaquinone 7 [cytosol] => NAD [cytosol] + mql7 [cytosol] + 4 H+ [extracellularC] | several | 1.6.5.3 | - | -
NADH dehydrogenase (Menaquinone 7 & 2 protons) | NADH [cytosol] + 3 H+ [cytosol] + Menaquinone 7 [cytosol] => NAD [cytosol] + mql7 [cytosol] + 2 H+ [extracellularC] | several | - | - | -
t_2-Demethylmenaquinone 8 | 2-Demethylmenaquinone 8 [boundary] <=> 2-Demethylmenaquinone 8 [cytosol] | several | - | - | -
NADH dehydrogenase (demethylmenaquinone-8 & 3 protons) (periplasm) | NADH [cytosol] + 2-Demethylmenaquinone 8 [cytosol] + H+ [extracellularC] => NAD [cytosol] + 2-Demethylmenaquinol 8 [cytosol] | several | 1.6.5.3 | - | -
NADH dehydrogenase (demethylmenaquinone-8 & 2.8 protons) | NADH [cytosol] + 3.8 H+ [cytosol] + 2-Demethylmenaquinone 8 [cytosol] => NAD [cytosol] + 2-Demethylmenaquinol 8 [cytosol] + 2.8 H+ [extracellularC] | several | 1.6.5.3 | - | -
t_Menaquinone 8 | Menaquinone 8 [boundary] <=> Menaquinone 8 [cytosol] | several | - | - | -
NADH dehydrogenase (menaquinone-8 & 3 protons) (periplasm) | NADH [cytosol] + 4 H+ [cytosol] + Menaquinone 8 [cytosol] => NAD [cytosol] + Menaquinol 8 [cytosol] + 3 H+ [extracellularC] | several | 1.6.5.3 | - | -
NADH dehydrogenase (menaquinone-8 & 2 protons) | NADH [cytosol] + 3 H+ [cytosol] + Menaquinone 8 [cytosol] => NAD [cytosol] + Menaquinol 8 [cytosol] + 2 H+ [extracellularC] | several | 1.6.5.3 | - | -
t_Ubiquinone-8 | Ubiquinone-8 [boundary] <=> Ubiquinone-8 [cytosol] | several | - | - | -
t_2-Oxobutyrate | 2-Oxobutyrate [boundary] <=> 2-Oxobutyrate [cytosol] | several | - | - | -
t_3MOP | 3MOP [boundary] <=> 3MOP [cytosol] | several | - | - | -
t_ABEE | ABEE [boundary] <=> ABEE [cytosol] | several | - | - | -
t_Neu5Ac | Neu5Ac [boundary] <=> Neu5Ac [cytosol] | several | - | - | -
t_Glycerol-3-phosphate | Glycerol-3-phosphate [boundary] <=> Glycerol-3-phosphate [cytosol] | several | - | - | -
t_H+ | H+ [boundary] <=> H+ [cytosol] | several | - | - | -
t_indol | indol [boundary] <=> indol [cytosol] | several | - | - | -
t_Nicotinamide ribonucleotide | Nicotinamide ribonucleotide [boundary] <=> Nicotinamide ribonucleotide [cytosol] | several | - | - | -
t_PAN | PAN [boundary] <=> PAN [cytosol] | several | - | - | -
t_Pyridoxal phosphate | Pyridoxal phosphate [boundary] <=> Pyridoxal phosphate [cytosol] | several | - | - | -
t_Zn2+ | Zn2+ [boundary] <=> Zn2+ [cytosol] | several | - | - | -
t_1,2-Diacyl-sn-glycerol dioctadecanoyl | 1,2-Diacyl-sn-glycerol dioctadecanoyl [boundary] <=> 1,2-Diacyl-sn-glycerol dioctadecanoyl [cytosol] | several | - | - | -
t_meso-2,6-Diaminopimelate | meso-2,6-Diaminopimelate [boundary] <=> meso-2,6-Diaminopimelate [cytosol] | several | - | - | -
t_L-Serine | L-Serine [boundary] <=> L-Serine [cytosol] | several | - | - | -
t_D-Fructose | D-Fructose [boundary] <=> D-Fructose [cytosol] | several | - | - | -
t_D-Mannose | D-Mannose [boundary] <=> D-Mannose [cytosol] | several | - | - | -
t_beta D-Galactose | beta D-Galactose [boundary] <=> beta D-Galactose [cytosol] | several | - | - | -
t_Starch | Starch [boundary] <=> Starch [cytosol] | several | - | - | -
t_octanoate | octanoate [boundary] <=> octanoate [cytosol] | several | - | - | -
t_Melibiose | Melibiose [boundary] <=> Melibiose [cytosol] | several | - | - | -
t_Amylose | Amylose [boundary] <=> Amylose [cytosol] | several | - | - | -
t_Raffinose_Melitose | Melitose [boundary] <=> Melitose [cytosol] | several | - | - | -
t_Isovaleric_acid | Isovaleric acid [boundary] <=> Isovaleric acid [cytosol] | several | - | - | -
t_H2O2 | H2O2 [boundary] <=> H2O2 [cytosol] | several | - | - | -
t_Nitric_oxide | NO [boundary] <=> NO [cytosol] | several | - | - | -
NADH dehydrogenase (ubiquinone-8 & 3 protons) (periplasm) | NADH [cytosol] + 4 H+ [cytosol] + Ubiquinone-8 [cytosol] => NAD [cytosol] + Ubiquinol-8 [cytosol] + 3 H+ [extracellularC] | several | 1.6.5.3 | - | -
NADH:ubiquinone oxidoreductase | QH2 [cytosol] => Q [cytosol] + 2 H+ [extracellularC] | several | 1.6.5.3, 1.6.99.3 | - | -
NADH dehydrogenase (ubiquinone-8 & 4 protons) | NADH [cytosol] + 5 H+ [cytosol] + Ubiquinone-8 [cytosol] => NAD [cytosol] + Ubiquinol-8 [cytosol] + 4 H+ [extracellularC] | several | 1.6.5.3 | - | -
NADH dehydrogenase (methylmenaquinone-7 & 4 protons) | NADH [cytosol] + 5 H+ [cytosol] + methylmenaquinone 7 [cytosol] => NAD [cytosol] + methymenaquinol 7 [cytosol] + 4 H+ [extracellularC] | several | 1.6.5.3 | - | -
NADH dehydrogenase (ubiquinone-8 & 3.5 protons) | NADH [cytosol] + 4.5 H+ [cytosol] + Ubiquinone-8 [cytosol] => NAD [cytosol] + Ubiquinol-8 [cytosol] + 3.5 H+ [extracellularC] | several | 1.6.5.3 | - | -
t_Sulfite | Sulfite [boundary] <=> Sulfite [cytosol] | several | - | - | -